Organism: Algoriphagus faecimaris. Proteins placed by automatic annotation (unreviewed entries).

Sub-pathway: thiamine diphosphate from thiamine phosphate
Step 1 of 1: thiamine-phosphate kinase (EC 2.7.4.16). Genes: thiL (SAMN04488104_101447, A0A1G6RV19)
  thiamine phosphate + ATP = thiamine diphosphate + ADP [RHEA:15913]

Pathway: thiamine diphosphate biosynthesis (cofactor biosynthesis) in Algoriphagus faecimaris.
